Protein biosynthesis > translation elongation > eEF5 poly-P/G elongation factor activity
Marchantia polymorpha, MapMan bin assignment (PLAZA 5.0)

Identifier: 17.5.3
Parent bin: Protein biosynthesis > translation elongation
Child terms with annotated genes: Protein biosynthesis > translation elongation > eEF5 poly-P/G elongation factor activity > poly-P/G elongation factor (eEF5/eIF5A) (1); Protein biosynthesis > translation elongation > eEF5 poly-P/G elongation factor activity > regulatory eEF5 hypusination (2)

Protein biosynthesis > translation elongation > eEF5 poly-P/G elongation factor activity > poly-P/G elongation factor (eEF5/eIF5A) (1):
Mapoly0045s0102

Protein biosynthesis > translation elongation > eEF5 poly-P/G elongation factor activity > regulatory eEF5 hypusination (2):
- Mapoly0001s0219
- Mapoly0065s0014
